A KEGG organism pathway
Organism: Neisseria animalis (Prokaryotes > Bacteria > Betaproteobacteria > Neisseria)
Projected from a reference pathway through KEGG orthologs, so not all of it need apply to this organism.

Reaction sequence 1:
1. Pantothenate => D-4'-Phosphopantothenate. ATP + Pantothenate <=> ADP + D-4'-Phosphopantothenate (R03018, EC 2.7.1.33). Catalysed by biotin---[acetyl-CoA-carboxylase] ligase / type III pantothenate kinase: D0T90_07050.
2. D-4'-Phosphopantothenate => (R)-4'-Phosphopantothenoyl-L-cysteine. CTP + D-4'-Phosphopantothenate + L-Cysteine <=> CMP + Diphosphate + (R)-4'-Phosphopantothenoyl-L-cysteine (R04231, EC 6.3.2.5). Catalysed by phosphopantothenoylcysteine decarboxylase / phosphopantothenate---cysteine ligase: coaBC (D0T90_02015).
3. (R)-4'-Phosphopantothenoyl-L-cysteine => Pantetheine 4'-phosphate. (R)-4'-Phosphopantothenoyl-L-cysteine <=> Pantetheine 4'-phosphate + CO2 (R03269, EC 4.1.1.36). Catalysed by phosphopantothenoylcysteine decarboxylase / phosphopantothenate---cysteine ligase: coaBC.
4. Pantetheine 4'-phosphate <=> Dephospho-CoA. ATP + Pantetheine 4'-phosphate <=> Diphosphate + Dephospho-CoA (R03035, EC 2.7.7.3). Catalysed by pantetheine-phosphate adenylyltransferase: coaD (D0T90_03565).
5. Dephospho-CoA => CoA. ATP + Dephospho-CoA <=> ADP + CoA (R00130, EC 2.7.1.24). Catalysed by dephospho-CoA kinase: D0T90_06555.

Reaction sequence 2 (genes listed for only part of it):
1. L-Valine <=> 3-Methyl-2-oxobutanoic acid. L-Valine + 2-Oxoglutarate <=> 3-Methyl-2-oxobutanoic acid + L-Glutamate (R01214, EC 2.6.1.42). Catalysed by branched-chain amino acid aminotransferase: ilvE (D0T90_01000).
2. 3-Methyl-2-oxobutanoic acid => 2-Dehydropantoate. 5,10-Methylenetetrahydrofolate + 3-Methyl-2-oxobutanoic acid + H2O <=> Tetrahydrofolate + 2-Dehydropantoate (R01226, EC 2.1.2.11). Catalysed by 3-methyl-2-oxobutanoate hydroxymethyltransferase: panB (D0T90_09800).
3. 2-Dehydropantoate <=> (R)-Pantoate. Reaction R02472. No gene is listed for this step.
4. New starting compound: L-Aspartate => beta-Alanine. L-Aspartate <=> beta-Alanine + CO2 (R00489, EC 4.1.1.11). Catalysed by aspartate 1-decarboxylase: D0T90_10415.
5. (R)-Pantoate + beta-Alanine => Pantothenate. ATP + (R)-Pantoate + beta-Alanine <=> AMP + Diphosphate + Pantothenate (R02473, EC 6.3.2.1). Catalysed by pantoate--beta-alanine ligase: D0T90_09835.

Further reactions:
  3-Aminopropanal => beta-Alanine. 3-Aminopropanal + NAD+ + H2O <=> beta-Alanine + NADH + H+ (R00904, EC 1.2.1.3). Catalysed by aldehyde dehydrogenase (NAD+): D0T90_07360.
  CoA + Apo-[acyl-carrier protein] => Acyl-carrier protein + Adenosine 3',5'-bisphosphate. CoA + Apo-[acyl-carrier protein] <=> Adenosine 3',5'-bisphosphate + Acyl-carrier protein (R01625, EC 2.7.8.7). Catalysed by holo-[acyl-carrier protein] synthase: D0T90_06405.
  Pyruvate => (S)-2-Acetolactate. (S)-2-Acetolactate + CO2 <=> 2 Pyruvate (R00226, EC 2.2.1.6). Catalysed by acetolactate synthase I/II/III large subunit: ilvB (D0T90_06625); acetolactate synthase I/III small subunit: D0T90_06620.
  (S)-2-Acetolactate => (R)-2,3-Dihydroxy-3-methylbutanoate. (R)-2,3-Dihydroxy-3-methylbutanoate + NADP+ <=> (S)-2-Acetolactate + NADPH + H+ (R04439, EC 1.1.1.86). Catalysed by ketol-acid reductoisomerase: D0T90_06610.
  (R)-2,3-Dihydroxy-3-methylbutanoate => 3-Methyl-2-oxobutanoic acid. (R)-2,3-Dihydroxy-3-methylbutanoate <=> 3-Methyl-2-oxobutanoic acid + H2O (R04441, EC 4.2.1.9). Catalysed by dihydroxy-acid dehydratase: D0T90_09810.
  Pantetheine => Pantetheine 4'-phosphate. ATP + Pantetheine <=> ADP + Pantetheine 4'-phosphate (R02971, EC 2.7.1.33). Catalysed by biotin---[acetyl-CoA-carboxylase] ligase / type III pantothenate kinase: D0T90_07050.
  N-((R)-Pantothenoyl)-L-cysteine => (R)-4'-Phosphopantothenoyl-L-cysteine. ATP + N-((R)-Pantothenoyl)-L-cysteine <=> ADP + (R)-4'-Phosphopantothenoyl-L-cysteine (R04391, EC 2.7.1.33). Catalysed by biotin---[acetyl-CoA-carboxylase] ligase / type III pantothenate kinase: D0T90_07050.

The pathway described above: Pantothenate and CoA biosynthesis - Neisseria animalis
KEGG pathway naq00770
Class: Metabolism > Metabolism of cofactors and vitamins

Modules complete in this genome:
  Valine/isoleucine biosynthesis, pyruvate => valine / 2-oxobutanoate => isoleucine (M00019)
  Coenzyme A biosynthesis, pantothenate => CoA (M00120)
